ERO1B: predicted functional interactions
Reactome functional interaction network. Organism: Homo sapiens.

ERO1B has a predicted functional interaction (classifier score) with HSPA5 (0.90), PDIA3 (0.89), PDIA4 (0.89).